Nitric oxide reduction in Klebsiella indica

Class: Nitrogen metabolism. Proteins placed by automatic annotation (unreviewed entries).

Other members. Genes: norV (FE839_05170, A0A5R9LMD3)
